One subsystem of AGORA2 Rubrobacter xylanophilus DSM 9941, a genome-scale metabolic model of Rubrobacter xylanophilus DSM 9941, version 2.01: 12 reactions and 11 genes.

- D-ribulose 5-phosphate(2-) => 3,4-dihydroxy-2-butanone 4-phosphate + Formate + proton in the cytosol. 3,4-Dihydroxy-2-butanone-4-phosphate synthase (EC 4.1.99.12), encoded by (RXYL_RS01920 or RXYL_RS06965) and (RXYL_RS01920 or RXYL_RS06965).
- 4-(1-D-Ribitylamino)-5-aminouracil + 3,4-dihydroxy-2-butanone 4-phosphate => 6,7-Dimethyl-8-(1-D-ribityl)lumazine + 2 Water + hydrogenphosphate in the cytosol. riboflavin synthase (EC 2.5.1.9), encoded by RXYL_RS06970.
- 2 6,7-Dimethyl-8-(1-D-ribityl)lumazine => 4-(1-D-Ribitylamino)-5-aminouracil + Riboflavin in the cytosol. riboflavin synthase (EC 2.5.1.9), encoded by RXYL_RS06960.
- ATP + Riboflavin => ADP + FMN + proton in the cytosol. Riboflavin Kinase (EC 2.7.1.26), encoded by RXYL_RS07210 and RXYL_RS07210.
- ATP + FMN + proton => Flavin adenine dinucleotide oxidized + Diphosphate in the cytosol. FMN Adenylyltransferase (EC 2.7.7.2), encoded by RXYL_RS07210 and RXYL_RS07210.
- FMN + proton + Nicotinamide adenine dinucleotide - reduced => Reduced FMN + Nicotinamide adenine dinucleotide in the cytosol. FMN reductase (EC 1.5.1.29), encoded by RXYL_RS09060.
- 4 Fe2+ + 4 proton + O2 => 4 Fe3+ + 2 Water in the cytosol. Ferroxidase (EC 1.16.3.1), encoded by RXYL_RS09200.
- GTP + 3 Water => 2,5-Diamino-6-hydroxy-4-(5-phosphoribosylamino)-pyrimidine + Formate + 2 proton + Diphosphate in the cytosol. GTP cyclohydrolase II (EC 3.5.4.25), encoded by RXYL_RS01920 or RXYL_RS06965.
- 2,5-Diamino-6-hydroxy-4-(5-phosphoribosylamino)-pyrimidine + Water + proton => 5-Amino-6-(5-phosphoribosylamino)uracil + Ammonium in the cytosol. diaminohydroxyphosphoribosylaminopyrimidine deaminase (EC 3.5.4.26), encoded by (RXYL_RS12855 or RXYL_RS06955) and unknown gene.
- 5-Amino-6-(5-phosphoribosylamino)uracil + proton + Nicotinamide adenine dinucleotide phosphate - reduced => 5-Amino-6-(5-phosphoribitylamino)uracil + Nicotinamide adenine dinucleotide phosphate in the cytosol. 5-amino-6-(5-phosphoribosylamino)uracil reductase (EC 1.1.1.193), encoded by RXYL_RS12855 or RXYL_RS06955.
- ATP + GTP => AMP + Guanosine 3-diphosphate 5-triphosphate + proton in the cytosol. GTP diphosphokinase (EC 2.7.6.5), encoded by RXYL_RS06825.
- Water + NMN => hydrogenphosphate + N-Ribosylnicotinamide in the cytosol. 5-Nucleotidase (dTMP) (EC 3.1.3.35, 3.1.3.5, 3.1.3.89), encoded by RXYL_RS01540.

Genes: RXYL_RS12855, RXYL_RS06955, RXYL_RS01920, RXYL_RS06965, RXYL_RS09200, RXYL_RS07210, RXYL_RS09060, RXYL_RS06825, RXYL_RS01540, RXYL_RS06970, RXYL_RS06960

Subsystem: Vitamin B2 metabolism